Organism: Picea sitchensis. Proteins placed by automatic annotation (unreviewed entries).

Sub-pathway: malonyl-CoA from acetyl-CoA
Step 1 of 1: acetyl-CoA carboxytransferase (EC 2.1.3.15). Genes: A9NVD9, B8LRY4
  N(6)-carboxybiotinyl-L-lysyl-[protein] + acetyl-CoA = N(6)-biotinyl-L-lysyl-[protein] + malonyl-CoA [RHEA:54728]

Pathway: malonyl-CoA biosynthesis (lipid metabolism) in Picea sitchensis.
